Organism: Ruegeria marina. Proteins placed by automatic annotation (unreviewed entries).

Member: preQ1 synthase (EC 1.7.1.13). Genes: queF (SAMN04488239_11738, A0A1G7BYB9)
  7-aminomethyl-7-carbaguanine + 2 NADP(+) = 7-cyano-7-carbaguanine + 2 NADPH + 3 H(+) [RHEA:13409]
Member: tRNA-guanosine(34) preQ1 transglycosylase (EC 2.4.2.29). Genes: tgt (SAMN04488239_10475, A0A1G6QD84)
  7-aminomethyl-7-carbaguanine + guanosine(34) in tRNA = 7-aminomethyl-7-carbaguanosine(34) in tRNA + guanine [RHEA:24104]
Member: S-adenosylmethionine:tRNA ribosyltransferase-isomerase (EC 2.4.99.17). Genes: queA (SAMN04488239_11079, A0A1G6XH19)
  7-aminomethyl-7-carbaguanosine(34) in tRNA + S-adenosyl-L-methionine = epoxyqueuosine(34) in tRNA + adenine + L-methionine + 2 H(+) [RHEA:32155]
Member: epoxyqueuosine reductase (EC 1.17.99.6). Genes: queG (SAMN04488239_11756, A0A1G7C2B4)
  epoxyqueuosine(34) in tRNA + AH2 = queuosine(34) in tRNA + A + H2O [RHEA:32159]

Pathway: tRNA-queuosine biosynthesis (trna modification) in Ruegeria marina.
